Pathway: Spliceosome - Silurus meridionalis (southern catfish)
KEGG pathway smeo03040
Organism: Silurus meridionalis (southern catfish) (Eukaryotes > Animals > Fishes > Siluriformes)
The steps and any description are KEGG's general ones. This genome's genes are matched to them by orthology.
Class: Genetic Information Processing > Transcription

After transcription, eukaryotic mRNA precursors contain protein-coding exons and noncoding introns. In the following splicing, introns are excised and exons are joined by a macromolecular complex, the spliceosome. The standard spliceosome is made up of five small nuclear ribonucleoproteins (snRNPs), U1, U2, U4, U5, and U6 snRNPs, and several spliceosome-associated proteins (SAPs). Spliceosomes are not a simple stable complex, but a dynamic family of particles that assemble on the mRNA precursor and help fold it into a conformation that allows transesterification to proceed. Various spliceosome forms (e.g. A-, B- and C-complexes) have been identified.

## Genes
  124393854: heat shock cognate 71 kDa protein [K03283]
  hsc70 (124394372): heat shock cognate 71 kDa protein [K03283]
  124394444: heat shock cognate 71 kDa protein [K03283]
  124397266: LOW QUALITY PROTEIN: heat shock 70 kDa protein-like [K03283]
  snw1 (124401871): SNW domain-containing protein 1 [K06063]
  ppie (124389820): peptidyl-prolyl cis-trans isomerase E [K09564; EC 5.2.1.8]
  ppih (124400519): peptidyl-prolyl cis-trans isomerase H [K09567; EC 5.2.1.8]
  prpf19 (124386591): pre-mRNA-processing factor 19 isoform X1 [K10599; EC 2.3.2.27]
  snrpb (124390175): small nuclear ribonucleoprotein B and B' [K11086]
  snrpd1 (124375699): small nuclear ribonucleoprotein D1 [K11087]
  snrpd3l (124397616): small nuclear ribonucleoprotein D3 [K11088]
  snrpa (124396076): U1 small nuclear ribonucleoprotein A [K11091]
  snrpa1 (124391587): U2 small nuclear ribonucleoprotein A' [K11092]
  snrnp70 (124396324): U1 small nuclear ribonucleoprotein 70kDa [K11093]
  snrpb2 (124378087): U2 small nuclear ribonucleoprotein B'' [K11094]
  snrpc (124385851): U1 small nuclear ribonucleoprotein C [K11095]
  snrpd2 (124395399): small nuclear ribonucleoprotein D2 [K11096]
  snrpf (124386803): small nuclear ribonucleoprotein F [K11098]
  snrpg (124391991): small nuclear ribonucleoprotein G [K11099]
  sart1 (124398367): U4/U6.U5 tri-snRNP-associated protein 1 [K11984]
  lsm2 (124393040): U6 snRNA-associated Sm-like protein LSm2 [K12621]
  lsm3 (124402000): U6 snRNA-associated Sm-like protein LSm3 [K12622]
  lsm4 (124390898): U6 snRNA-associated Sm-like protein LSm4 [K12623]
  lsm5 (124388693): U6 snRNA-associated Sm-like protein LSm5 [K12624]
  lsm6 (124394032): U6 snRNA-associated Sm-like protein LSm6 [K12625]
  lsm7 (124391162): U6 snRNA-associated Sm-like protein LSm7 [K12626]
  lsm8 (124401858): U6 snRNA-associated Sm-like protein LSm8 [K12627]
  prpf4 (124379003): U4/U6 small nuclear ribonucleoprotein PRP4 [K12662]
  ppil1 (124388569): peptidyl-prolyl cis-trans isomerase-like 1 [K12733; EC 5.2.1.8]
  hnrnpa3 (124382833): heterogeneous nuclear ribonucleoprotein A1/A3 [K12741]
  124398687: heterogeneous nuclear ribonucleoprotein A1/A3 [K12741]
  124398688: heterogeneous nuclear ribonucleoprotein A1/A3 [K12741]
  hnrnpa1a (124402422): heterogeneous nuclear ribonucleoprotein A1/A3 [K12741]
  ddx46 (124398162): LOW QUALITY PROTEIN: probable ATP-dependent RNA helicase DDX46 [K12811; EC 5.6.2.7]
  ddx39b (124381969): DEAD (Asp-Glu-Ala-Asp) box polypeptide 39B isoform X1 [K12812; EC 5.6.2.7]
  124394281: LOW QUALITY PROTEIN: pre-mRNA-splicing factor ATP-dependent RNA helicase DHX16-like [K12813; EC 5.6.2.6]
  124394443: pre-mRNA-splicing factor ATP-dependent RNA helicase DHX16-like [K12813; EC 5.6.2.6]
  dhx38 (124390755): LOW QUALITY PROTEIN: pre-mRNA-splicing factor ATP-dependent RNA helicase PRP16 [K12815; EC 5.6.2.6]
  cdc40 (124400989): pre-mRNA-processing factor 17 [K12816]
  prpf18 (124396103): pre-mRNA-splicing factor 18 [K12817]
  dhx8 (124388589): ATP-dependent RNA helicase DHX8 [K12818; EC 5.6.2.6]
  slu7 (124386632): pre-mRNA-processing factor SLU7 [K12819]
  dhx15 (124387409): LOW QUALITY PROTEIN: pre-mRNA-splicing factor ATP-dependent RNA helicase DHX15 [K12820; EC 5.6.2.6]
  prpf40a (124383157): pre-mRNA-processing factor 40 [K12821]
  rbm25b (124376749): RNA-binding protein 25 [K12822]
  124392845: probable ATP-dependent RNA helicase DDX5 isoform X1 [K12823; EC 5.6.2.7]
  ddx5 (124397031): probable ATP-dependent RNA helicase DDX5 isoform X1 [K12823; EC 5.6.2.7]
  tcerg1a (124386464): transcription elongation regulator 1 [K12824]
  tcerg1b (124397573): transcription elongation regulator 1 [K12824]
  sf3a1 (124399581): splicing factor 3A subunit 1 [K12825]
  sf3a2 (124403139): splicing factor 3A subunit 2 [K12826]
  sf3a3 (124381940): splicing factor 3A subunit 3 [K12827]
  sf3b1 (124382776): splicing factor 3B subunit 1 [K12828]
  sf3b2 (124387225): splicing factor 3B subunit 2 [K12829]
  sf3b3 (124395808): splicing factor 3B subunit 3 [K12830]
  sf3b4 (124376369): splicing factor 3B subunit 4 [K12831]
  sf3b5 (124394983): splicing factor 3B subunit 5 [K12832]
  sf3b6 (124376681): pre-mRNA branch site protein p14 [K12833]
  phf5a (124389110): PHD finger-like domain-containing protein 5A [K12834]
  ddx42 (124396647): ATP-dependent RNA helicase DDX42 isoform X1 [K12835; EC 5.6.2.7]
  u2af1 (124378509): splicing factor U2AF 35 kDa subunit [K12836]
  u2af2b (124382008): splicing factor U2AF 65 kDa subunit [K12837]
  u2af2a (124384828): splicing factor U2AF 65 kDa subunit [K12837]
  124396679: splicing factor U2AF 65 kDa subunit [K12837]
  puf60b (124387299): poly(U)-binding-splicing factor PUF60 [K12838]
  puf60a (124387408): poly(U)-binding-splicing factor PUF60 [K12838]
  smndc1 (124390488): survival of motor neuron-related-splicing factor 30 [K12839]
  rbm17 (124401765): splicing factor 45 [K12840]
  cherp (124391557): calcium homeostasis endoplasmic reticulum protein [K12841]
  zgc:163098 (124379224): U2-associated protein SR140 [K12842]
  124394528: U2-associated protein SR140 [K12842]
  prpf3 (124383966): U4/U6 small nuclear ribonucleoprotein PRP3 [K12843]
  prpf31 (124384077): U4/U6 small nuclear ribonucleoprotein PRP31 [K12844]
  snu13b (124388981): SNU13 homolog, small nuclear ribonucleoprotein b (U4\/U6.U5) [K12845]
  124396885: NHP2-like protein 1 [K12845]
  snrnp27 (124380496): U4/U6.U5 tri-snRNP-associated protein 3 [K12846]
  usp39 (124380511): U4/U6.U5 tri-snRNP-associated protein 2 [K12847]
  zmat2 (124397547): U4/U6.U5 tri-snRNP component SNU23 [K12848]
  prpf38a (124387494): pre-mRNA-splicing factor 38A [K12849]
  prpf38b (124402945): pre-mRNA-splicing factor 38B [K12850]
  eftud2 (124397202): 116 kDa U5 small nuclear ribonucleoprotein component [K12852]
  snrnp200 (124399798): U5 small nuclear ribonucleoprotein 200 kDa helicase [K12854; EC 5.6.2.6]
  prpf8 (124394413): pre-mRNA-processing factor 8 [K12856]
  snrnp40 (124375777): Prp8 binding protein [K12857]
  txnl4a (124382147): U5 snRNP protein, DIM1 family [K12859]
  cdc5l (124390457): cell division cycle 5-like protein [K12860]
  bcas2 (124399705): pre-mRNA-splicing factor SPF27 [K12861]
  plrg1 (124381699): pleiotropic regulator 1 [K12862]
  cwc15 (124378868): protein CWC15 [K12863]
  ctnnbl1 (124398909): beta-catenin-like protein 1 [K12864]
  pqbp1 (124399487): polyglutamine-binding protein 1 [K12865]
  wbp11 (124381901): WW domain-binding protein 11 [K12866]
  xab2 (124376412): pre-mRNA-splicing factor SYF1 [K12867]
  syf2 (124394448): pre-mRNA-splicing factor SYF2 [K12868]
  isy1 (124402580): pre-mRNA-splicing factor ISY1 [K12870]
  ccdc12 (124384973): coiled-coil domain-containing protein 12 [K12871]
  rbm22 (124398416): pre-mRNA-splicing factor RBM22/SLT11 [K12872]
  bud31 (124376056): bud site selection protein 31 [K12873]
  aqr (124390127): intron-binding protein aquarius [K12874]
  acin1b (124387262): apoptotic chromatin condensation inducer in the nucleus [K12875]
  rbm8a (124403649): RNA-binding protein 8A [K12876]
  magoh (124399772): protein mago nashi [K12877]
  thoc1 (124388068): THO complex subunit 1 [K12878]
  thoc2 (124386144): THO complex subunit 2 [K12879]
  thoc3 (124385634): THO complex subunit 3 [K12880]
  alyref (124397296): THO complex subunit 4 [K12881]
  ncbp1 (124392286): nuclear cap-binding protein subunit 1 [K12882]
  ncbp2 (124391092): nuclear cap-binding protein subunit 2 [K12883]
  rbmx (124386086): heterogeneous nuclear ribonucleoprotein G [K12885]
  hnrpkl (124378882): heterogeneous nuclear ribonucleoprotein K [K12886]
  hnrnpk (124399797): heterogeneous nuclear ribonucleoprotein K [K12886]
  hnrnpm (124391400): heterogeneous nuclear ribonucleoprotein M [K12887]
  hnrnpub (124377074): heterogeneous nuclear ribonucleoprotein U [K12888]
  srsf1a (124394750): serine/arginine-rich splicing factor 1 [K12890]
  srsf1b (124397667): serine/arginine-rich splicing factor 1 [K12890]
  srsf2a (124389155): serine/arginine-rich splicing factor 2/8 [K12891]
  srsf3b (124402493): serine/arginine-rich splicing factor 3 [K12892]
  srsf5a (124393946): serine/arginine-rich splicing factor 4/5/6 [K12893]
  srsf6a (124398723): serine/arginine-rich splicing factor 4/5/6 [K12893]
  124391514: serine/arginine-rich splicing factor 7-like isoform X1 [K12896]
  tra2b (124378194): transformer-2 protein homolog beta isoform X1 [K12897]
  srsf10a (124375643): serine/arginine-rich splicing factor 10 isoform X1 [K12900]
  eif4a3 (124391609): eukaryotic initiation factor 4A-III [K13025; EC 5.6.2.7]
  sf1 (124387306): splicing factor 1 [K13095]
  taf15 (124403041): RNA-binding protein FUS [K13098]
  gpkow (124399486): G patch domain and KOW motifs-containing protein [K13101]
  bud13 (124398467): pre-mRNA-splicing factor CWC26 [K13106]
  rbmx2 (124397964): RNA-binding motif protein, X-linked 2 [K13107]
  snip1 (124383830): smad nuclear-interacting protein 1 [K13108]
  thoc5 (124392933): THO complex subunit 5 [K13174]
  thoc6 (124396813): THO complex subunit 6 [K13175]
  thoc7 (124402015): THO complex subunit 7 [K13176]
  124388183: U1 spliceosomal RNA [K14276]
  124390674: U2 spliceosomal RNA [K14277]
  124390675: U2 spliceosomal RNA [K14277]
  124392995: U4 spliceosomal RNA [K14278]
  124380244: U5 spliceosomal RNA [K14279]
  124380245: U5 spliceosomal RNA [K14279]
  124390645: U5 spliceosomal RNA [K14279]
  124390661: U5 spliceosomal RNA [K14279]
  124390709: U5 spliceosomal RNA [K14279]
  124398504: U5 spliceosomal RNA [K14279]
  124398508: U5 spliceosomal RNA [K14279]
  124398509: U5 spliceosomal RNA [K14279]
  124403490: U6 spliceosomal RNA [K14280]
  casc3 (124396726): protein CASC3 [K14323]
  srsf9 (124393919): serine/arginine-rich splicing factor 9 [K21123]
  cwc25 (124402703): pre-mRNA-splicing factor CWC25 [K28450]
  124403048: splicing factor YJU2 [K28527]
